Urea cycle in Allosediminivita pacifica

Class: Nitrogen metabolism. Proteins placed by automatic annotation (unreviewed entries).

Sub-pathway: L-ornithine and urea from L-arginine
Step 1 of 1: arginase (EC 3.5.3.1). Genes: C8N44_10830 (A0A2T6AY56)
  L-arginine + H2O = urea + L-ornithine [RHEA:20569]
